A KEGG organism pathway
Organism: Salvelinus sp. IW2-2015 (Arctic char) (Eukaryotes > Animals > Fishes > other Teleostei)
Derived from the reference map by orthology, which does not show that the pathway is active here.

Reaction sequence 1 (genes listed for only part of it)
Step 1: D-Ribulose 1,5-bisphosphate => 2-Phosphoglycolate + 3-Phospho-D-glycerate. Reaction R03140. No gene is listed for this step.
Step 2: 2-Phosphoglycolate => Glycolate. 2-Phosphoglycolate + H2O <=> Glycolate + Orthophosphate (R01334, EC 3.1.3.18). Catalysed by phosphoglycolate phosphatase: pgp (111967928).
Step 3: Glycolate + Oxygen <=> Glyoxylate + Hydrogen peroxide (R00475, EC 1.1.3.15). Catalysed by (S)-2-hydroxy-acid oxidase: hao1 (111963365), 111959543, 111978731.
Step 4: Hydrogen peroxide => Oxygen. 2 Hydrogen peroxide <=> Oxygen + 2 H2O (R00009, EC 1.11.1.6). Catalysed by catalase: 111982414, 111960558, cat (111962004).
Step 5: From the product of step 3: Glyoxylate + L-Glutamate => 2-Oxoglutarate + Glycine. Glycine + 2-Oxoglutarate <=> Glyoxylate + L-Glutamate (R00372, EC 2.6.1.44). Catalysed by alanine-glyoxylate transaminase / serine-glyoxylate transaminase / serine-pyruvate transaminase: 112070392, agxtb (111956728).
  Alternative to step 5: Glyoxylate => Glycine. L-Alanine + Glyoxylate <=> Pyruvate + Glycine (R00369, EC 2.6.1.44). Catalysed by alanine-glyoxylate transaminase / serine-glyoxylate transaminase / serine-pyruvate transaminase: 112070392, agxtb.
Step 6: Glycine => L-Serine. 5,10-Methylenetetrahydrofolate + Glycine + H2O <=> Tetrahydrofolate + L-Serine (R00945, EC 2.1.2.1). Catalysed by glycine hydroxymethyltransferase: 112069557.
Step 7: L-Serine + Glyoxylate <=> Hydroxypyruvate + Glycine (R00588, EC 2.6.1.45). Catalysed by alanine-glyoxylate transaminase / serine-glyoxylate transaminase / serine-pyruvate transaminase: 112070392, agxtb.
Step 8: Hydroxypyruvate => D-Glycerate. D-Glycerate + NAD+ <=> Hydroxypyruvate + NADH + H+ (R01388, EC 1.1.1.81). Catalysed by glyoxylate/hydroxypyruvate reductase: 111967403, 111965623. Alternatively: D-Glycerate + NADP+ <=> Hydroxypyruvate + NADPH + H+ (R01392, EC 1.1.1.79, 1.1.1.81). Catalysed by glyoxylate/hydroxypyruvate reductase: 111967403, 111965623.
Step 9: D-Glycerate => 3-Phospho-D-glycerate. Reaction R01514. No gene is listed for this step.
Step 10: From the product of step 7: Glycine => Ammonia. Glycine + Tetrahydrofolate + NAD+ <=> 5,10-Methylenetetrahydrofolate + Ammonia + CO2 + NADH + H+ (R01221, EC 1.4.1.27). Catalysed by glycine cleavage system P protein (glycine dehydrogenase): gldc (111957724), 111974182; dihydrolipoyl dehydrogenase: 111971987, 111962178; glycine cleavage system T protein (aminomethyltransferase): 111966272, amt (111976930); glycine cleavage system H protein: 111974122, gcsha (111962527), 111953054, gcshb (111969364).

Reaction sequence 2 (genes listed for only part of it)
Step 1: Acetyl-CoA + Oxaloacetate <=> Citrate. Citrate + CoA <=> Acetyl-CoA + H2O + Oxaloacetate (R00351, EC 2.3.3.1). Catalysed by citrate synthase: 111970231, 111976366, 111966711.
Step 2: Citrate <=> cis-Aconitate. Citrate <=> cis-Aconitate + H2O (R01325, EC 4.2.1.3). Catalysed by aconitate hydratase: 111977741, 112069944, 112080051, 111967901, aco1 (111954341), 112072163, 111960185.
Step 3: cis-Aconitate <=> Isocitrate. Isocitrate <=> cis-Aconitate + H2O (R01900, EC 4.2.1.3). Catalysed by aconitate hydratase: 111977741, 112069944, 112080051, 111967901, aco1, 112072163, 111960185.
Step 4: Isocitrate => Glyoxylate. Reaction R00479. No gene is listed for this step.
Step 5: Acetyl-CoA + Glyoxylate => (S)-Malate. Reaction R00472 or R00473 then R10612. No gene is listed for this step.
Step 6: (S)-Malate <=> Oxaloacetate. (S)-Malate + NAD+ <=> Oxaloacetate + NADH + H+ (R00342, EC 1.1.1.37). Catalysed by malate dehydrogenase: 112076948, mdh1aa (111959442); malate dehydrogenase: 111950629, 111981395.

Reaction sequence 3
Step 1: Propanoyl-CoA => (S)-Methylmalonyl-CoA. ATP + Propanoyl-CoA + HCO3- <=> ADP + Orthophosphate + (S)-Methylmalonyl-CoA (R01859, EC 6.4.1.3). Catalysed by propionyl-CoA carboxylase beta subunit: pccb (111955256).
Step 2: (S)-Methylmalonyl-CoA => (R)-Methylmalonyl-CoA. (R)-Methylmalonyl-CoA <=> (S)-Methylmalonyl-CoA (R02765, EC 5.1.99.1). Catalysed by methylmalonyl-CoA/ethylmalonyl-CoA epimerase: mcee (111974749), 112067775.
Step 3: (R)-Methylmalonyl-CoA <=> Succinyl-CoA (R00833, EC 5.4.99.2). Catalysed by methylmalonyl-CoA mutase: mmut (111954328).

Further reactions
  Acetyl-CoA => Acetoacetyl-CoA. 2 Acetyl-CoA <=> CoA + Acetoacetyl-CoA (R00238, EC 2.3.1.9). Catalysed by acetyl-CoA C-acetyltransferase: acat2 (111973361), acat1 (111950695).
  (2S)-Ethylmalonyl-CoA <=> (2R)-Ethylmalonyl-CoA (R09979, EC 5.1.99.1). Catalysed by methylmalonyl-CoA/ethylmalonyl-CoA epimerase: mcee, 112067775.
  Glycolate <=> Glyoxylate. Glycolate + NADP+ <=> Glyoxylate + NADPH + H+ (R00465, EC 1.1.1.79). Catalysed by glyoxylate/hydroxypyruvate reductase: 111967403, 111965623.
  L-Glutamate => L-Glutamine. ATP + L-Glutamate + Ammonia <=> ADP + Orthophosphate + L-Glutamine (R00253, EC 6.3.1.2). Catalysed by glutamine synthetase: 111956706, 111979495, 111975663, 111961094, 111972373.
  Hydroxypyruvate <=> 2-Hydroxy-3-oxopropanoate (R01394, EC 5.3.1.22). Catalysed by hydroxypyruvate isomerase: hyi (112068507).
  D-Glycerate => 2-Phospho-D-glycerate. D-Glycerate + ATP <=> 2-Phospho-D-glycerate + ADP (R08572, EC 2.7.1.165). Catalysed by glycerate 2-kinase: glyctk (111969973).
  Acetate => Acetyl-CoA. ATP + Acetate + CoA <=> AMP + Diphosphate + Acetyl-CoA (R00235, EC 6.2.1.1). Catalysed by acetyl-CoA synthetase: 111966292, acss1 (111951869), 111976981.
  4-Hydroxy-2-oxoglutarate <=> Pyruvate + Glyoxylate (R00470, EC 4.1.3.16). Catalysed by 4-hydroxy-2-oxoglutarate aldolase: hoga1 (112079381).
  N-Formylderivatives => Formate. L-Formylkynurenine + H2O <=> Formate + L-Kynurenine (R01959, EC 3.5.1.9). Catalysed by arylformamidase: afmid (112074526).

Compounds on the reference map, across all species
Oxygen; CO2; Ammonia; Pyruvate; Acetyl-CoA; L-Glutamate; 2-Oxoglutarate; Hydrogen peroxide; Acetate; Oxaloacetate; Glycine; Succinate; Glyoxylate; Formate; L-Glutamine; L-Serine; Succinyl-CoA; Propanoyl-CoA; Glycerone phosphate; Butanoyl-CoA; (S)-Malate; Citrate; Glycolate; Hydroxypyruvate; 3-Phospho-D-glycerate; Oxalate; D-Glycerate; Glycolaldehyde; Isocitrate; Oxalyl-CoA; Acetoacetyl-CoA; cis-Aconitate; meso-Tartaric acid; 2-Phospho-D-glycerate; (S)-Methylmalonyl-CoA; Formyl-CoA; Crotonoyl-CoA; Pentanoyl-CoA; (R,R)-Tartaric acid; Dihydroxyfumarate; 2-Phosphoglycolate; 4-Hydroxy-2-oxoglutarate; 2-Hydroxy-3-oxopropanoate; D-Ribulose 1,5-bisphosphate; (R)-Methylmalonyl-CoA; Ethylene glycol; Mesaconate; 3-Ethylmalate; 3-Oxalomalate; 3-Propylmalate; Formyl phosphate; 2-Hydroxy-3-oxoadipate; 2-Hydroxy-3-oxosuccinate; trans-2,3-Epoxysuccinate; (R)-3-Hydroxybutanoyl-CoA; L-threo-3-Methylaspartate; L-Malyl-CoA; L-erythro-3-Methylmalyl-CoA; 2-Methylfumaryl-CoA; N-Formylderivatives; (2S)-Ethylmalonyl-CoA; (2S)-Methylsuccinyl-CoA; (2R)-Ethylmalonyl-CoA; D-Ribulose 1-phosphate

The pathway described above: Glyoxylate and dicarboxylate metabolism - Salvelinus sp. IW2-2015 (Arctic char)
KEGG pathway salp00630
Class: Metabolism > Carbohydrate metabolism

Modules complete in this genome
  Glycine cleavage system (M00621)

Related pathways
  Glycolysis / Gluconeogenesis; Citrate cycle (TCA cycle); Pentose phosphate pathway; Ascorbate and aldarate metabolism; Fatty acid degradation; Purine metabolism; Alanine, aspartate and glutamate metabolism; Glycine, serine and threonine metabolism; Pyruvate metabolism; Vitamin B6 metabolism; Nitrogen metabolism
